Organism: Aspergillus fijiensis CBS 313.89. Proteins placed by automatic annotation (unreviewed entries).

Sub-pathway: L-arginine from L-ornithine and carbamoyl phosphate
Step 3 of 3: argininosuccinate lyase (EC 4.3.2.1). Genes: BO72DRAFT_448784 (A0A8G1RQL7)
  2-(N(omega)-L-arginino)succinate = fumarate + L-arginine [RHEA:24020]

Sub-pathway: N(2)-acetyl-L-ornithine from L-glutamate
Step 1 of 4: amino-acid N-acetyltransferase (EC 2.3.1.1). Genes: BO72DRAFT_453923 (A0A8G1RIT6)
  L-glutamate + acetyl-CoA = N-acetyl-L-glutamate + CoA + H(+) [RHEA:24292]
Step 1 of 4: amino-acid N-acetyltransferase (EC 2.3.1.1); glutamate N-acetyltransferase (EC 2.3.1.35). Genes: BO72DRAFT_452902 (A0A8G1RIR2)
  L-glutamate + acetyl-CoA = N-acetyl-L-glutamate + CoA + H(+) [RHEA:24292]
  N(2)-acetyl-L-ornithine + L-glutamate = N-acetyl-L-glutamate + L-ornithine [RHEA:15349]

Not placed at a step:
Other members. Genes: BO72DRAFT_389358 (A0A8G1RGW8), BO72DRAFT_448783 (A0A8G1RM17), BO72DRAFT_504660 (A0A8G1VS99), BO72DRAFT_173399 (A0A8G1VW72)

Pathway: L-arginine biosynthesis (amino-acid biosynthesis) in Aspergillus fijiensis CBS 313.89.
